aerobic respiration I (cytochrome c)

Organism: Phaseolus vulgaris
Source: CommonbeanCyc enzyme list, placed on PMN pathways by enzyme name (computationally predicted pathway/genome database)

Reaction steps:
1. 5 H+ [in] + NADH [in] + a ubiquinone <=> 4 H+ [out] + NAD+ [in] + a ubiquinol (EC 7.1.1.2; NADH-DEHYDROG-A-RXN; location: inner membrane (sensu Gram-negative Bacteria))
   enzyme: NADH:ubiquinone oxidoreductase (H+-transporting), encoded by Phvul.006G141600, Phvul.003G089802, Phvul.011G056516, Phvul.006G044500, Phvul.011G203300, Phvul.L002046, Phvul.002G187200, Phvul.011G124215, Phvul.002G286100, Phvul.005G030700, Phvul.007G274700, Phvul.009G059400, Phvul.009G090272, Phvul.002G039500, Phvul.002G050301, Phvul.011G095100, Phvul.002G090555, Phvul.007G256600, Phvul.007G019800, Phvul.002G032600, Phvul.007G023500, Phvul.001G229000, Phvul.L002937, Phvul.005G030800, Phvul.010G060700, Phvul.008G079100, Phvul.005G179400, Phvul.004G098800, Phvul.004G105700, Phvul.005G088400, Phvul.001G033900, Phvul.001G207200, Phvul.004G177400, Phvul.003G089803, Phvul.001G209700, Phvul.004G157200, Phvul.004G025200, Phvul.009G090284, Phvul.009G072400, Phvul.011G056532, Phvul.006G187900, Phvul.009G059200, Phvul.009G076900, Phvul.005G060800, Phvul.007G153700, Phvul.003G234500
   enzyme: NADH:ubiquinone oxidoreductase, encoded by Phvul.006G192400, Phvul.011G111300, Phvul.002G275600, Phvul.002G221500, Phvul.002G175300, Phvul.002G223400, Phvul.011G111200, Phvul.011G098500, Phvul.008G260300
2. a ubiquinol + 2 oxidized c-type cytochrome [out] => 2 H+ [out] + a ubiquinone + 2 reduced c-type cytochrome [out] (EC 7.1.1.8; 1.10.2.2-RXN)
   enzyme: ubiquinol-cytochrome C oxidoreductase, encoded by Phvul.008G150200, Phvul.004G056300, Phvul.008G133900, Phvul.010G024900, Phvul.003G168500
3. dioxygen [in] + 8 H+ [in] + 4 reduced c-type cytochrome [out] => 4 H+ [out] + 2 H2O [in] + 4 oxidized c-type cytochrome [out] (EC 7.1.1.9; CYTOCHROME-C-OXIDASE-RXN)
   enzyme: cytochrome c oxidase, encoded by Phvul.006G154600, Phvul.006G201000, Phvul.006G029500, Phvul.006G029800, Phvul.006G029900, Phvul.008G134600, Phvul.006G059900, Phvul.006G093100, Phvul.007G189100, Phvul.011G048400, Phvul.007G161300, Phvul.006G178000, Phvul.011G107600, Phvul.006G075200, Phvul.008G289100, Phvul.003G000200, Phvul.007G256100, Phvul.008G290100, Phvul.006G135000, Phvul.006G162500, Phvul.005G120400, Phvul.007G200500, Phvul.009G001901, Phvul.006G167300, Phvul.003G100100, Phvul.003G121400, Phvul.002G069500, Phvul.002G116300, Phvul.008G079600, Phvul.L001644, Phvul.011G144900, Phvul.009G104700, Phvul.002G084700, Phvul.003G233100, Phvul.002G249000, Phvul.009G122500, Phvul.002G145200, Phvul.002G043500, Phvul.005G056200, Phvul.009G159500, Phvul.008G184300, Phvul.010G046000, Phvul.002G280500, Phvul.002G289900, Phvul.002G035600, Phvul.002G089500, Phvul.008G067700, Phvul.007G042100, Phvul.011G173600, Phvul.009G134650, Phvul.002G328000, Phvul.011G006400, Phvul.003G224100, Phvul.002G183800, Phvul.009G197900, Phvul.007G253500, Phvul.007G256700, Phvul.008G025900, Phvul.010G100600, Phvul.002G328100, Phvul.002G092700, Phvul.002G106000, Phvul.002G191000, Phvul.005G159300, Phvul.002G036600, Phvul.002G032000, Phvul.005G174600, Phvul.002G167800, Phvul.003G194000, Phvul.002G240000, Phvul.011G155600, Phvul.002G332900, Phvul.011G033500, Phvul.002G202800, Phvul.002G233900, Phvul.009G185632, Phvul.009G065100, Phvul.003G272400, Phvul.002G044500, Phvul.008G231600, Phvul.009G199900, Phvul.007G225800, Phvul.002G199400, Phvul.003G157500, Phvul.003G162300, Phvul.002G180700, Phvul.002G248800, Phvul.010G045700, Phvul.002G058400, Phvul.002G081200, Phvul.010G045800, Phvul.011G213900, Phvul.008G038800, Phvul.002G196700, Phvul.002G264900, Phvul.009G132600, Phvul.007G148300, Phvul.002G134100, Phvul.002G235300, Phvul.002G264000, Phvul.002G004400, Phvul.011G091851, Phvul.009G197700, Phvul.005G169000, Phvul.011G124800, Phvul.009G204200, Phvul.007G188900, Phvul.002G121900, Phvul.009G156000, Phvul.002G197300, Phvul.002G237800, Phvul.003G282250, Phvul.009G235101, Phvul.010G116300, Phvul.007G075500, Phvul.007G203000, Phvul.002G261100, Phvul.007G066000, Phvul.003G140000, Phvul.002G041500, Phvul.009G214200, Phvul.008G023900, Phvul.010G048300, Phvul.003G190601, Phvul.002G024100, Phvul.007G016000, Phvul.007G044100, Phvul.002G058100, Phvul.010G093000, Phvul.003G103200, Phvul.002G034900, Phvul.005G118500, Phvul.005G120500, Phvul.003G227900, Phvul.002G309900, Phvul.002G322600, Phvul.002G054500, Phvul.003G001300, Phvul.002G246300, Phvul.007G146900, Phvul.005G008100, Phvul.L001943, Phvul.L001772, Phvul.005G155900, Phvul.003G293100, Phvul.001G159100, Phvul.001G227500, Phvul.001G266700, Phvul.001G086300, Phvul.003G189800, Phvul.008G039700, Phvul.005G014700, Phvul.009G216300, Phvul.008G072900, Phvul.001G097900, Phvul.003G071000, Phvul.001G198600, Phvul.010G081100, Phvul.001G179800, Phvul.009G088300, Phvul.001G265800, Phvul.008G230800, Phvul.003G014900, Phvul.001G146000, Phvul.003G070200, Phvul.005G062200, Phvul.009G155900, Phvul.009G175100, Phvul.005G119000, Phvul.003G188600, Phvul.001G217700, Phvul.008G054600, Phvul.010G046200, Phvul.001G085300, Phvul.001G135800, Phvul.005G036500, Phvul.009G134400, Phvul.008G185900, Phvul.010G157000, Phvul.001G165000, Phvul.003G265400, Phvul.005G124400, Phvul.003G008700, Phvul.005G125200, Phvul.008G260600, Phvul.009G215500, Phvul.001G173400, Phvul.009G121800, Phvul.001G068400, Phvul.009G083700, Phvul.009G132750, Phvul.005G052800, Phvul.001G184400, Phvul.005G011000, Phvul.001G094000, Phvul.010G153300, Phvul.004G031500, Phvul.001G221600, Phvul.005G041300, Phvul.005G053000, Phvul.009G243400, Phvul.009G252600, Phvul.004G172900, Phvul.010G144500, Phvul.001G205100, Phvul.008G013900, Phvul.010G035600, Phvul.003G154400, Phvul.008G046100, Phvul.010G081900, Phvul.003G244800, Phvul.010G112400, Phvul.005G052766, Phvul.011G062000, Phvul.001G051800, Phvul.004G129300, Phvul.009G132700, Phvul.004G144300, Phvul.004G153700, Phvul.004G084900, Phvul.006G091911, Phvul.004G101000, Phvul.004G137700, Phvul.003G292800, Phvul.004G029400, Phvul.006G016700, Phvul.006G027400, Phvul.009G104600, Phvul.004G171700, Phvul.003G102300, Phvul.011G136000, Phvul.006G174200, Phvul.004G109300, Phvul.009G214700, Phvul.009G215000, Phvul.006G147000, Phvul.004G127800, Phvul.004G044000, Phvul.004G079600, Phvul.009G249300, Phvul.006G134044, Phvul.005G014800, Phvul.004G135700, Phvul.011G000700, Phvul.011G004900, Phvul.006G047700, Phvul.008G197200, Phvul.007G081500, Phvul.009G159700, Phvul.003G001226, Phvul.006G213400, Phvul.006G036400, Phvul.007G057100, Phvul.011G216500, Phvul.011G010900, Phvul.008G014200, Phvul.007G035200, Phvul.007G057700, Phvul.003G238900, Phvul.009G132500, Phvul.008G037800, Phvul.011G091750
4. a ubiquinone + succinate [in] => a ubiquinol + fumarate [in] (EC 1.3.5.1; SUCCINATE-DEHYDROGENASE-UBIQUINONE-RXN; location: inner membrane (sensu Gram-negative Bacteria))
   enzyme: succinate:quinone oxidoreductase, encoded by Phvul.009G181300, Phvul.002G096700, Phvul.009G149950, Phvul.003G253200

Genes (326): Phvul.006G141600, Phvul.003G089802, Phvul.011G056516, Phvul.006G044500, Phvul.011G203300, Phvul.006G192400, Phvul.L002046, Phvul.002G187200, Phvul.011G111300, Phvul.002G275600, Phvul.002G221500, Phvul.011G124215, Phvul.002G286100, Phvul.005G030700, Phvul.007G274700, Phvul.009G059400, Phvul.009G090272, Phvul.002G175300, Phvul.002G223400, Phvul.002G039500, Phvul.002G050301, Phvul.011G095100, Phvul.002G090555, Phvul.007G256600, Phvul.007G019800, Phvul.011G111200, Phvul.002G032600, Phvul.011G098500, Phvul.007G023500, Phvul.001G229000, Phvul.L002937, Phvul.005G030800, Phvul.010G060700, Phvul.008G079100, Phvul.005G179400, Phvul.004G098800, Phvul.008G260300, Phvul.004G105700, Phvul.005G088400, Phvul.001G033900, Phvul.001G207200, Phvul.004G177400, Phvul.003G089803, Phvul.001G209700, Phvul.004G157200, Phvul.004G025200, Phvul.009G090284, Phvul.009G072400, Phvul.011G056532, Phvul.006G187900, Phvul.009G059200, Phvul.009G076900, Phvul.005G060800, Phvul.007G153700, Phvul.003G234500, Phvul.008G150200, Phvul.004G056300, Phvul.008G133900, Phvul.010G024900, Phvul.003G168500, Phvul.006G154600, Phvul.006G201000, Phvul.006G029500, Phvul.006G029800, Phvul.006G029900, Phvul.008G134600, Phvul.006G059900, Phvul.006G093100, Phvul.007G189100, Phvul.011G048400, Phvul.007G161300, Phvul.006G178000, Phvul.011G107600, Phvul.006G075200, Phvul.008G289100, Phvul.003G000200, Phvul.007G256100, Phvul.008G290100, Phvul.006G135000, Phvul.006G162500, Phvul.005G120400, Phvul.007G200500, Phvul.009G001901, Phvul.006G167300, Phvul.003G100100, Phvul.003G121400, Phvul.002G069500, Phvul.002G116300, Phvul.008G079600, Phvul.L001644, Phvul.011G144900, Phvul.009G104700, Phvul.002G084700, Phvul.003G233100, Phvul.002G249000, Phvul.009G122500, Phvul.002G145200, Phvul.002G043500, Phvul.005G056200, Phvul.009G159500, Phvul.008G184300, Phvul.010G046000, Phvul.002G280500, Phvul.002G289900, Phvul.002G035600, Phvul.002G089500, Phvul.008G067700, Phvul.007G042100, Phvul.011G173600, Phvul.009G134650, Phvul.002G328000, Phvul.011G006400, Phvul.003G224100, Phvul.002G183800, Phvul.009G197900, Phvul.007G253500, Phvul.007G256700, Phvul.008G025900, Phvul.010G100600, Phvul.002G328100, Phvul.002G092700, Phvul.002G106000, Phvul.002G191000, Phvul.005G159300, Phvul.002G036600, Phvul.002G032000, Phvul.005G174600, Phvul.002G167800, Phvul.003G194000, Phvul.002G240000, Phvul.011G155600, Phvul.002G332900, Phvul.011G033500, Phvul.002G202800, Phvul.002G233900, Phvul.009G185632, Phvul.009G065100, Phvul.003G272400, Phvul.002G044500, Phvul.008G231600, Phvul.009G199900, Phvul.007G225800, Phvul.002G199400, Phvul.003G157500, Phvul.003G162300, Phvul.002G180700, Phvul.002G248800, Phvul.010G045700, Phvul.002G058400, Phvul.002G081200, Phvul.010G045800, Phvul.011G213900, Phvul.008G038800, Phvul.002G196700, Phvul.002G264900, Phvul.009G132600, Phvul.007G148300, Phvul.002G134100, Phvul.002G235300, Phvul.002G264000, Phvul.002G004400, Phvul.011G091851, Phvul.009G197700, Phvul.005G169000, Phvul.011G124800, Phvul.009G204200, Phvul.007G188900, Phvul.002G121900, Phvul.009G156000, Phvul.002G197300, Phvul.002G237800, Phvul.003G282250, Phvul.009G235101, Phvul.010G116300, Phvul.007G075500, Phvul.007G203000, Phvul.002G261100, Phvul.007G066000, Phvul.003G140000, Phvul.002G041500, Phvul.009G214200, Phvul.008G023900, Phvul.010G048300, Phvul.003G190601, Phvul.002G024100, Phvul.007G016000, Phvul.007G044100, Phvul.002G058100, Phvul.010G093000, Phvul.003G103200, Phvul.002G034900, Phvul.005G118500, Phvul.005G120500, Phvul.003G227900, Phvul.002G309900, Phvul.002G322600, Phvul.002G054500, Phvul.003G001300, Phvul.002G246300, Phvul.007G146900, Phvul.005G008100, Phvul.L001943, Phvul.L001772, Phvul.005G155900, Phvul.003G293100, Phvul.001G159100, Phvul.001G227500, Phvul.001G266700, Phvul.001G086300, Phvul.003G189800, Phvul.008G039700, Phvul.005G014700, Phvul.009G216300, Phvul.008G072900, Phvul.001G097900, Phvul.003G071000, Phvul.001G198600, Phvul.010G081100, Phvul.001G179800, Phvul.009G088300, Phvul.001G265800, Phvul.008G230800, Phvul.003G014900, Phvul.001G146000, Phvul.003G070200, Phvul.005G062200, Phvul.009G155900, Phvul.009G175100, Phvul.005G119000, Phvul.003G188600, Phvul.001G217700, Phvul.008G054600, Phvul.010G046200, Phvul.001G085300, Phvul.001G135800, Phvul.005G036500, Phvul.009G134400, Phvul.008G185900, Phvul.010G157000, Phvul.001G165000, Phvul.003G265400, Phvul.005G124400, Phvul.003G008700, Phvul.005G125200, Phvul.008G260600, Phvul.009G215500, Phvul.001G173400, Phvul.009G121800, Phvul.001G068400, Phvul.009G083700, Phvul.009G132750, Phvul.005G052800, Phvul.001G184400, Phvul.005G011000, Phvul.001G094000, Phvul.010G153300, Phvul.004G031500, Phvul.001G221600, Phvul.005G041300, Phvul.005G053000, Phvul.009G243400, Phvul.009G252600, Phvul.004G172900, Phvul.010G144500, Phvul.001G205100, Phvul.008G013900, Phvul.010G035600, Phvul.003G154400, Phvul.008G046100, Phvul.010G081900, Phvul.003G244800, Phvul.010G112400, Phvul.005G052766, Phvul.011G062000, Phvul.001G051800, Phvul.004G129300, Phvul.009G132700, Phvul.004G144300, Phvul.004G153700, Phvul.004G084900, Phvul.006G091911, Phvul.004G101000, Phvul.004G137700, Phvul.003G292800, Phvul.004G029400, Phvul.006G016700, Phvul.006G027400, Phvul.009G104600, Phvul.004G171700, Phvul.003G102300, Phvul.011G136000, Phvul.006G174200, Phvul.004G109300, Phvul.009G214700, Phvul.009G215000, Phvul.006G147000, Phvul.004G127800, Phvul.004G044000, Phvul.004G079600, Phvul.009G249300, Phvul.006G134044, Phvul.005G014800, Phvul.004G135700, Phvul.011G000700, Phvul.011G004900, Phvul.006G047700, Phvul.008G197200, Phvul.007G081500, Phvul.009G159700, Phvul.003G001226, Phvul.006G213400, Phvul.006G036400, Phvul.007G057100, Phvul.011G216500, Phvul.011G010900, Phvul.008G014200, Phvul.007G035200, Phvul.007G057700, Phvul.003G238900, Phvul.009G132500, Phvul.008G037800, Phvul.011G091750, Phvul.009G181300, Phvul.002G096700, Phvul.009G149950, Phvul.003G253200

Identifier: PWY-3781
Pathway class: Aerobic Respiration; Electron Transfer Chains
Evidence in the reference record: computational

Summary (from the reference record of this pathway):
NADH and FADH2 are formed in the glycolytic and TCA cycles. Each of these energy-rich molecules has a pair of electrons with high transfer potential. The free energy liberated during transfer of those electrons can be used for synthesizing ATP. This electron transfer is performed by a series of four large electron carriers complexes also known as complex I-IV (electron transport chain or respiratory chain), present in the inner mitochondrial membrane. These complexes facilitate the passage of electrons from lower to higher redox potentials. Of those complexes, complex I and II are involved in the oxidation of NADH and FADH2. The flow of electrons resulting from this oxidation causes protons to be pumped from the matrix side to the intermembrane space. This flow generates a proton-motive force composed of a pH gradient and a membrane potential. Those protons flow back into the matrix through various routes. Particularly, protons flow back through the ATP-synthesizing complex embedded in the mitochondrial membrane leading to the synthesis of ATP. Aerobic respiration combines the transport of electrons resulting from the oxidation of NADH and FADH2, paralleled with the creation of a proton gradient and accompanying membrane potential, leading to the synthesis of ATP.
